Organism: Physcomitrium patens
Source: MapMan bin assignment (MapMan 3, cosmoss V1.6)

Genes assigned to this bin (166):
Pp1s105_137V6.1, Pp1s105_6V6.1, Pp1s110_81V6.1, Pp1s112_116V6.1, Pp1s113_134V6.1, Pp1s114_161V6.1, Pp1s115_120V6.1, Pp1s116_14V6.1, Pp1s117_186V6.1, Pp1s119_135V6.1, Pp1s119_135V6.2, Pp1s121_11V6.1, Pp1s121_149V6.1, Pp1s122_170V6.1, Pp1s123_84V6.1, Pp1s125_77V6.1, Pp1s12_29V6.1, Pp1s136_191V6.1, Pp1s138_50V6.1, Pp1s142_27V6.1, Pp1s143_48V6.1, Pp1s145_93V6.1, Pp1s14_106V6.1, Pp1s14_278V6.1, Pp1s150_114V6.1,
Pp1s150_114V6.2, Pp1s150_114V6.3, Pp1s150_114V6.4, Pp1s150_142V6.1, Pp1s15_135V6.1, Pp1s15_137V6.1, Pp1s15_432V6.1, Pp1s15_89V6.1, Pp1s15_89V6.2, Pp1s15_89V6.3, Pp1s160_34V6.1, Pp1s162_170V6.1, Pp1s164_54V6.1, Pp1s167_121V6.1, Pp1s169_25V6.1, Pp1s170_10V6.1, Pp1s173_145V6.1, Pp1s180_26V6.1, Pp1s181_106V6.1, Pp1s181_106V6.2, Pp1s1825_2V6.1, Pp1s182_61V6.1, Pp1s183_21V6.1, Pp1s188_78V6.1, Pp1s18_59V6.1,
Pp1s194_17V6.1, Pp1s198_152V6.1, Pp1s198_152V6.2, Pp1s199_32V6.1, Pp1s199_32V6.2, Pp1s1_60V6.1, Pp1s1_792V6.1, Pp1s1_89V6.1, Pp1s209_119V6.1, Pp1s218_122V6.1, Pp1s218_72V6.1, Pp1s21_161V6.1, Pp1s21_257V6.1, Pp1s223_76V6.1, Pp1s223_92V6.1, Pp1s224_120V6.1, Pp1s227_1V6.1, Pp1s231_60V6.1, Pp1s234_98V6.1, Pp1s23_135V6.1, Pp1s243_11V6.1, Pp1s248_86V6.1, Pp1s249_41V6.1, Pp1s252_67V6.1, Pp1s252_67V6.2,
Pp1s255_17V6.1, Pp1s25_265V6.1, Pp1s25_73V6.1, Pp1s263_83V6.1, Pp1s266_1V6.1, Pp1s270_82V6.1, Pp1s2835_1V6.1, Pp1s286_50V6.1, Pp1s288_13V6.1, Pp1s28_282V6.1, Pp1s28_354V6.1, Pp1s293_70V6.1, Pp1s29_108V6.1, Pp1s300_26V6.1, Pp1s306_80V6.1, Pp1s306_80V6.2, Pp1s30_121V6.1, Pp1s30_122V6.1, Pp1s30_260V6.1, Pp1s30_260V6.2, Pp1s317_7V6.1, Pp1s317_7V6.2, Pp1s31_144V6.1, Pp1s326_48V6.1, Pp1s32_264V6.1,
Pp1s32_318V6.1, Pp1s330_18V6.1, Pp1s337_17V6.1, Pp1s338_12V6.1, Pp1s33_79V6.1, Pp1s342_31V6.1, Pp1s34_13V6.1, Pp1s352_50V6.1, Pp1s358_27V6.1, Pp1s358_28V6.1, Pp1s35_251V6.1, Pp1s35_251V6.2, Pp1s35_38V6.1, Pp1s36_257V6.1, Pp1s375_55V6.1, Pp1s38_321V6.1, Pp1s38_72V6.1, Pp1s391_38V6.1, Pp1s391_38V6.2, Pp1s391_45V6.1, Pp1s391_50V6.1, Pp1s397_2V6.1, Pp1s3_586V6.1, Pp1s402_25V6.1, Pp1s402_25V6.2,
Pp1s44_263V6.1, Pp1s44_263V6.2, Pp1s44_263V6.3, Pp1s44_263V6.4, Pp1s44_263V6.5, Pp1s46_20V6.1, Pp1s46_257V6.1, Pp1s47_35V6.1, Pp1s47_97V6.1, Pp1s47_97V6.2, Pp1s495_14V6.1, Pp1s4_481V6.1, Pp1s4_481V6.2, Pp1s518_10V6.1, Pp1s536_7V6.1, Pp1s540_4V6.1, Pp1s54_107V6.1, Pp1s54_107V6.2, Pp1s54_107V6.3, Pp1s55_93V6.1, Pp1s59_42V6.1, Pp1s65_100V6.1, Pp1s65_100V6.2, Pp1s66_62V6.1, Pp1s68_123V6.1,
Pp1s68_9V6.1, Pp1s70_215V6.1, Pp1s72_290V6.1, Pp1s72_306V6.1, Pp1s77_119V6.1, Pp1s83_45V6.1, Pp1s85_91V6.1, Pp1s85_91V6.2, Pp1s86_186V6.1, Pp1s88_88V6.1, Pp1s89_134V6.1, Pp1s89_89V6.1, Pp1s91_57V6.1, Pp1s91_57V6.2, Pp1s9515_1V6.1, Pp1s9_229V6.1

MapMan bin: transport > ABC transporters and multidrug resistance systems
Identifier: 34.16
Parent bin: transport
